A KEGG organism pathway
Organism: Gordonia polyisoprenivorans (Prokaryotes > Bacteria > Actinomycetota > Gordonia)
Genes are placed on KEGG's reference pathway by orthology. The organism may not use every step.

Reaction sequence 1:
(1) D-Glucose 1-phosphate => dTDP-glucose. dTTP + D-Glucose 1-phosphate <=> Diphosphate + dTDP-glucose (R02328, EC 2.7.7.24). Catalysed by glucose-1-phosphate thymidylyltransferase: rmlA1 (GPOL_c07900), rmlA2 (GPOL_c11110).
(2) dTDP-glucose => dTDP-4-oxo-6-deoxy-D-glucose. dTDP-glucose <=> dTDP-4-oxo-6-deoxy-D-glucose + H2O (R06513, EC 4.2.1.46). Catalysed by dTDP-glucose 4,6-dehydratase: rmlB1 (GPOL_c07890), rmlB2 (GPOL_c11070).
(3) dTDP-4-oxo-6-deoxy-D-glucose <=> dTDP-4-dehydro-beta-L-rhamnose (R06514, EC 5.1.3.13). Catalysed by dTDP-4-dehydrorhamnose 3,5-epimerase: rmlC1 (GPOL_c07910), rmlC2 (GPOL_c11080), GPOL_c11480.
(4) dTDP-4-dehydro-beta-L-rhamnose => dTDP-L-rhamnose. dTDP-L-rhamnose + NADP+ <=> dTDP-4-dehydro-beta-L-rhamnose + NADPH + H+ (R02777, EC 1.1.1.133). Catalysed by dTDP-4-dehydrorhamnose reductase: rmlD (GPOL_c17430).

Further reactions:
* UDP-glucose => UDP-glucuronate. UDP-glucose + H2O + 2 NAD+ <=> UDP-glucuronate + 2 NADH + 2 H+ (R00286, EC 1.1.1.22). Catalysed by UDPglucose 6-dehydrogenase: ugd1 (GPOL_c11130), ugd2 (GPOL_c46360).
* D-Glucose 1-phosphate <=> CDP-glucose. CTP + D-Glucose 1-phosphate <=> Diphosphate + CDP-glucose (R00956, EC 2.7.7.33). Catalysed by glucose-1-phosphate cytidylyltransferase: GPOL_c11450.
* D-Mannose 1-phosphate <=> GDP-mannose. GTP + D-Mannose 1-phosphate <=> Diphosphate + GDP-mannose (R00885, EC 2.7.7.13). Catalysed by mannose-1-phosphate guanylyltransferase: GPOL_c17450.
* D-Glucose 1-phosphate <=> UDP-glucose. UTP + D-Glucose 1-phosphate <=> Diphosphate + UDP-glucose (R00289, EC 2.7.7.9). Catalysed by UTP--glucose-1-phosphate uridylyltransferase: GPOL_c12500.
* N-Acetyl-alpha-D-glucosamine 1-phosphate => UDP-N-acetyl-alpha-D-glucosamine. UTP + N-Acetyl-alpha-D-glucosamine 1-phosphate <=> Diphosphate + UDP-N-acetyl-alpha-D-glucosamine (R00416, EC 2.7.7.23). Catalysed by bifunctional UDP-N-acetylglucosamine pyrophosphorylase / glucosamine-1-phosphate N-acetyltransferase: glmU (GPOL_c13740).

Compounds on the reference map, across all species:
UDP-glucose; UDP-N-acetyl-alpha-D-glucosamine; UDP-alpha-D-galactose; D-Fructose 6-phosphate; GDP-mannose; D-Glucose 1-phosphate; CMP-N-acetylneuraminate; UDP-glucuronate; UDP-N-acetyl-D-galactosamine; N-Acetylneuraminate; D-Mannose 6-phosphate; GDP-L-fucose; CDP-glucose; UDP-D-galacturonate; D-Mannose 1-phosphate; N-Acetyl-D-mannosamine; dTDP-4-dehydro-beta-L-rhamnose; dTDP-glucose; UDP-N-acetyl-D-mannosamine; CDP-4-dehydro-6-deoxy-D-glucose; GDP-4-dehydro-6-deoxy-D-mannose; CDP-abequose; UDP-L-iduronate; GDP-6-deoxy-D-talose; GDP-6-deoxy-D-mannose; dTDP-6-deoxy-beta-L-talose; dTDP-L-rhamnose; CDP-3,6-dideoxy-D-glucose; CDP-3,6-dideoxy-D-mannose; UDP-alpha-D-galactofuranose; dTDP-4-amino-4,6-dideoxy-D-glucose; CDP-4-dehydro-3,6-dideoxy-D-glucose; dTDP-4-amino-4,6-dideoxy-D-galactose; N-Acetyl-alpha-D-glucosamine 1-phosphate; UDP-N-acetyl-2-amino-2-deoxy-D-glucuronate; UDP-2-acetamido-4-dehydro-2,6-dideoxyglucose; UDP-2-acetamido-4-amino-2,4,6-trideoxy-alpha-D-glucose; dTDP-4-acetamido-4,6-dideoxy-D-glucose; UDP-N-acetyl-D-mannosaminouronate; dTDP-D-fucose; dTDP-4-oxo-6-deoxy-D-glucose; dTDP-3-oxo-6-deoxy-D-glucose; dTDP-3-amino-3,6-dideoxy-D-glucose; UDP-N-acetyl-D-galactosaminuronic acid; CDP-4-dehydro-3,6-dideoxy-D-glucose epimer; CDP-ascarylose; UDP-2,3-diacetamido-2,3-dideoxy-alpha-D-glucuronate; UDP-2,3-diacetamido-2,3-dideoxy-alpha-D-mannuronate; UDP-2-acetamido-2,6-dideoxy-beta-L-arabino-hexos-4-ulose; dTDP-3-amino-3,6-dideoxy-alpha-D-galactopyranose; dTDP-3-dehydro-6-deoxy-alpha-D-galactopyranose; UDP-4-amino-4,6-dideoxy-N-acetyl-beta-L-altrosamine; UDP-2,4-bis(acetamido)-2,4,6-trideoxy-beta-L-altropyranose; 2,4-Bis(acetamido)-2,4,6-trideoxy-beta-L-altropyranose; Pseudaminic acid; CMP-pseudaminic acid; dTDP-3-acetamido-3,6-dideoxy-alpha-D-galactopyranose; UDP-2-acetamido-3-amino-2,3-dideoxy-alpha-D-glucuronate; UDP-2-acetamido-2-deoxy-alpha-D-ribo-hex-3-uluronate; dTDP-4-acetamido-4,6-dideoxy-alpha-D-galactose; GDP-4-dehydro-3,6-dideoxy-alpha-D-mannose; GDP-beta-L-colitose; GDP-4-amino-4,6-dideoxy-alpha-D-mannose; GDP-4-acetamido-4,6-dideoxy-alpha-D-mannose; dTDP-alpha-D-fucofuranose; UDP-2-acetamido-2,6-dideoxy-beta-L-talose; UDP-2-acetamido-2,6-dideoxy-beta-L-lyxo-4-hexulose; UDP-N-acetyl-beta-L-fucosamine; UDP-2-acetamido-2-deoxy-alpha-D-galacturonamide; UDP-2,3-dideoxy-2-acetamido-3-acetamidino-alpha-D-mannuronic acid; UDP-2-acetamido-4-(D-alanylamino)-2,4,6-trideoxy-alpha-D-glucopyranose; UDP-2-acetamido-4-(D-alanylamino)-2,4,6-trideoxy-alpha-D-mannopyranose; 2-Acetamido-4-(D-alanylamino)-2,4,6-trideoxy-D-mannopyranose; 5-N-Acetyl-7-N-(D-alanyl)-legionaminic acid; CMP-5-N-acetyl-7-N-(D-alanyl)-legionaminic acid; UDP-2,4-diacetamido-2,4,6-trideoxy-beta-L-idose; UDP-2,4-diacetamido-2,4,6-trideoxy-beta-L-gulose; 2,4-Diacetamido-2,4,6-trideoxy-beta-L-gulose; 5,7-Diacetamido-3,5,7,9-tetradeoxy-L-glycero-D-galacto-non-2-ulosonic acid; CMP-5,7-diacetamido-3,5,7,9-tetradeoxy-L-glycero-D-galacto-non-2-ulosonic acid; dTDP-3-acetamido-3,6-dideoxy-alpha-D-glucose; UDP-2-acetamido-2,6-dideoxy-beta-L-mannose; UDP-2-acetamido-2,6-dideoxy-beta-L-glucose; UDP-2-acetamido-2,6-dideoxy-alpha-D-galactose; UDP-2-acetamido-2,6-dideoxy-alpha-D-glucose; UDP-2,6-dideoxy-2-acetamidino-beta-L-galactose; UDP-4-amino-4,6-dideoxy-N-acetyl-beta-L-idosamine; GDP-N-formyl-alpha-D-perosamine; UDP-2-acetamido-4-amino-2,4,6-trideoxy-D-galactose; UDP-2-acetamido-2-deoxy-L-altruronic acid

This pathway is O-Antigen nucleotide sugar biosynthesis - Gordonia polyisoprenivorans.
KEGG pathway gpo00541
Class: Metabolism > Glycan biosynthesis and metabolism

The O-antigen is a repetitive glycan polymer with a repeat unit of two to six sugar residues, and comprises the outermost and immunogenic domain of the lipopolysaccharide (map00540). Most of the sugar residues are derived from nucleotide sugars and the genes for their biosynthesis seem to be well conserved among Gram-negative bacterial species. They include UDP-sugars synthesized from Glc-1P via UDP-Glc or from GlcNAc-1P via UDP-GlcNAc, GDP-sugars synthesized from Fru-6P via GDP-Man, and dTDP-sugars and CDP-sugars synthesized from Glc-1P via dTDP-Glc and CDP-Glc, respectively. CMP-sugars are also synthesized from UDP-GlcNAc. The O-antigen nucleotide sugar biosynthesis genes often form gene clusters with glycosyltransferase genes and other processing genes such as for translocation and polymerization.

Modules complete in this genome:
* dTDP-L-Rha biosynthesis, Glc-1P => dTDP-L-Rha (M00793)

Related pathways:
* Amino sugar and nucleotide sugar metabolism
